# Cell cycle organisation > mitosis and meiosis > chromatin condensation > condensin I complex > component CAP-D2A

Organism: Carpinus fangiana
Source: MapMan bin assignment (PLAZA 5.0)

Genes assigned to this bin (1):
- Cfa024947

Identifier: 13.3.1.2.1
Parent bin: Cell cycle organisation > mitosis and meiosis > chromatin condensation > condensin I complex
